Clusters of the STRING functional association network
Organism: Kingella kingae
Each line gives the genes, then the name.

CRZ19809.1, ytfH, CRZ20088.1, yqgE, yqgF, CRZ20965.1 -> Mixed, incl. RNA capping, and Isochorismatase-like
CRZ19746.1, CRZ19747.1, CRZ19748.1, CRZ19749.1, CRZ19750.1, CRZ19751.1, CRZ19752.1, CRZ19753.1, CRZ19754.1, CRZ20287.1, rsgA, thiN -> Mixed, incl. Protein of unknown function DUF262, and Thiamine metabolism
CRZ19749.1, CRZ19750.1, CRZ19751.1, CRZ19752.1, CRZ19753.1 -> Protein of unknown function DUF262, and Protein dephosphorylation
folK, folA, sulII, folC, folB, thyA -> Tetrahydrofolate biosynthetic process
CRZ19281.1, bioY, CRZ19283.1, CRZ19284.1, CRZ19285.1, CRZ19286.1, rsmE, CRZ20657.1, ogt, sstT, CRZ21179.1, CRZ21180.1, CRZ21181.1, CRZ21182.1, mgtE, prmA, CRZ21185.1 -> Mostly uncharacterized, incl. Organic acid transmembrane transport, and Thioesterase superfamily
rsmE, CRZ21179.1, CRZ21180.1, CRZ21181.1, CRZ21182.1, prmA, CRZ21185.1 -> Mixed, incl. DDE_Tnp_1-associated, and PUA-like superfamily
CRZ19281.1, bioY, CRZ19283.1, CRZ19284.1, CRZ19285.1, CRZ19286.1 -> Mixed, incl. Thioesterase superfamily, and Vitamin transmembrane transport
CRZ19257.1, CRZ19258.1, CRZ19259.1, tolC, lktA, apxIC, CRZ19322.1, CRZ19348.1, tbp, knh, tolC-2, lktA-2, apxIC-2, lktD, apxIB, CRZ19514.1, CRZ19515.1, CRZ19586.1, emrB, emrA, norM, ydfG, CRZ19634.1, macA, macB, frpA, CRZ19846.1, CRZ19847.1, CRZ19865.1, CRZ19926.1, CRZ20089.1, fetA, CRZ20635.1, CRZ20636.1, mtrR, mtrC, acrB, oprM, CRZ20761.1, CRZ20765.1, truC, CRZ20824.1, CRZ20887.1, frpC2, CRZ20995.1, CRZ20996.1 -> Mostly uncharacterized, incl. Efflux transmembrane transporter activity, and Biotin-lipoyl like
CRZ19257.1, CRZ19258.1, CRZ19259.1, tolC, lktA, apxIC, CRZ19322.1, CRZ19348.1, tbp, knh, tolC-2, lktA-2, apxIC-2, lktD, apxIB, CRZ19514.1, CRZ19515.1, CRZ19586.1, emrB, emrA, norM, ydfG, CRZ19634.1, macA, macB, frpA, CRZ19846.1, CRZ19847.1, fetA, mtrR, mtrC, acrB, oprM, CRZ20761.1, CRZ20765.1, truC, CRZ20824.1, frpC2, CRZ20995.1, CRZ20996.1 -> Mixed, incl. Efflux transmembrane transporter activity, and Biotin-lipoyl like
lktA, apxIC, CRZ19322.1, CRZ19348.1, tbp, knh, tolC-2, lktA-2, apxIC-2, lktD, apxIB, CRZ19514.1, CRZ19515.1, frpA, CRZ19846.1, CRZ19847.1, fetA, CRZ20761.1, CRZ20765.1, truC, CRZ20824.1, frpC2, CRZ20995.1, CRZ20996.1 -> Mixed, incl. RTX calcium-binding nonapeptide repeat, and Toxin metabolic process
lktA, apxIC, CRZ19322.1, CRZ19348.1, tbp, knh, tolC-2, lktA-2, apxIC-2, lktD, apxIB, CRZ19514.1, CRZ19515.1, frpA, CRZ19846.1, fetA, CRZ20824.1, frpC2 -> Mixed, incl. RTX calcium-binding nonapeptide repeat, and Toxin metabolic process
lktA, apxIC, CRZ19348.1, tbp, lktA-2, apxIC-2, fetA -> Mixed, incl. Toxin metabolic process, and TonB-dependent receptor, conserved site
tolC-2, lktD, apxIB, CRZ19514.1, CRZ20824.1 -> Mixed, incl. Immunoglobulin-like fold, and Type 1 protein exporter
tolC, CRZ19586.1, emrB, emrA, norM, ydfG, CRZ19634.1, macA, macB, mtrR, mtrC, acrB, oprM -> Mixed, incl. Efflux transmembrane transporter activity, and Biotin-lipoyl like
tolC, CRZ19586.1, macA, macB, mtrC, acrB, oprM -> Outer membrane efflux protein, and RND efflux pump, membrane fusion protein
cyaA2, ribA, ribD, spoT, ribE, nudB, ribC, folE, relA, ribB -> Riboflavin metabolic process, and RelA/SpoT family
ribA, ribD, ribE, ribC, ribB -> Riboflavin metabolic process
CRZ19865.1, CRZ19926.1, CRZ20089.1, CRZ20635.1, CRZ20636.1, CRZ20887.1 -> DDE transposase sub-family, and Transposase activity
CRZ19297.1, cirA, CRZ19676.1, yiaD, CRZ19922.1, CRZ19923.1, CRZ19924.1, CRZ19925.1, CRZ20090.1, exbD, exbB, tonB, CRZ20466.1, CRZ20467.1, CRZ20468.1, CRZ20470.1, nosA, CRZ20882.1, CRZ20883.1, CRZ20884.1, CRZ20885.1, CRZ20886.1, CRZ21054.1, CRZ21055.1, irp, CRZ21284.1, CRZ21285.1 -> Mixed, incl. TonB-dependent Receptor Plug Domain, and Molecular transducer activity
cirA, CRZ19676.1, yiaD, CRZ19922.1, CRZ19923.1, CRZ19924.1, CRZ19925.1, CRZ20090.1, exbD, exbB, tonB, CRZ20882.1, CRZ20883.1, CRZ20884.1, CRZ20885.1, CRZ20886.1, CRZ21054.1, CRZ21055.1, irp, CRZ21284.1, CRZ21285.1 -> Mixed, incl. Molecular transducer activity, and Pore complex
cirA, CRZ19676.1, yiaD, CRZ20090.1, exbD, exbB, tonB, CRZ20882.1, CRZ20883.1, CRZ20884.1, CRZ20885.1, CRZ20886.1, CRZ21284.1, CRZ21285.1 -> Mixed, incl. Pore complex, and Molecular transducer activity
CRZ19676.1, yiaD, exbD, exbB, tonB, CRZ20882.1 -> OmpA family, and Energy transducer activity
CRZ19297.1, CRZ20466.1, CRZ20467.1, CRZ20468.1, CRZ20470.1, nosA -> Mixed, incl. Vesicle, and PLD-like domain
CRZ19338.1, CRZ19339.1, CRZ19340.1, CRZ19341.1, CRZ19342.1, CRZ19343.1, CRZ19416.1, CRZ19417.1, CRZ19418.1, MOD, res, CRZ19697.1, CRZ19698.1, CRZ19711.1, CRZ20402.1, CRZ20403.1, CRZ20493.1, CRZ20494.1, abcB, CRZ20496.1, CRZ20497.1, CRZ20498.1, CRZ20499.1 -> Mixed, incl. DNA-methyltransferase activity, and NMT1/THI5 like
CRZ19711.1, CRZ20402.1, CRZ20403.1, CRZ20493.1, CRZ20494.1, abcB, CRZ20496.1, CRZ20497.1, CRZ20498.1, CRZ20499.1 -> Mixed, incl. NMT1/THI5 like, and DNA catabolic process
CRZ20493.1, CRZ20494.1, abcB, CRZ20496.1, CRZ20497.1 -> Mixed, incl. NnrS, and NMT1/THI5 like
cyaA2, spoT, nudB, folE, relA -> RelA/SpoT family, and GTP cyclohydrolase activity
CRZ19338.1, CRZ19339.1, CRZ19340.1, CRZ19341.1, CRZ19342.1, CRZ19343.1 -> DNA-methyltransferase activity, and Helicase/UvrB, N-terminal
yfeX, eptA, opuD, CRZ19821.1, CRZ19908.1, CRZ19909.1, CRZ19910.1, CRZ19911.1, CRZ20292.1, yclP, yclO, yclN, fetB, hpuB, hpuA, CRZ20904.1, efeU, efeO, CRZ20907.1, CRZ20956.1, CRZ21113.1, CRZ21114.1, hemV, CRZ21116.1, hemU, CRZ21118.1 -> Mixed, incl. Iron ion transport, and ABC transporter, permease protein, BtuC-like
yfeX, CRZ20292.1, yclP, yclO, yclN, fetB, hpuB, hpuA, CRZ20904.1, efeU, efeO, CRZ20907.1, CRZ20956.1, CRZ21113.1, CRZ21114.1, hemV, CRZ21116.1, hemU, CRZ21118.1 -> Mixed, incl. Iron ion transport, and ABC transporter, permease protein, BtuC-like
yclP, yclO, yclN, fetB, CRZ21113.1, CRZ21114.1, hemV, CRZ21116.1, hemU, CRZ21118.1 -> Periplasmic binding protein, and ABC transporter, permease protein, BtuC-like
CRZ21114.1, hemV, CRZ21116.1, hemU, CRZ21118.1 -> Periplasmic binding protein, and ABC 3 transport family
yfeX, CRZ20292.1, efeU, efeO, CRZ20907.1, CRZ20956.1 -> Dyp-type peroxidase family , and Ferrous iron transmembrane transporter activity
CRZ19500.1, CRZ19501.1, CRZ19502.1, CRZ19503.1, CRZ19848.1, CRZ19849.1, amiA, CRZ19852.1, CRZ19853.1, tcdA, CRZ19855.1 -> Mostly uncharacterized, incl. Ligase activity, forming carbon-sulfur bonds, and Motif C-terminal to PAS motifs (likely to contribute to PAS structural domain)
amiA, CRZ19852.1, CRZ19853.1, tcdA, CRZ19855.1 -> Mixed, incl. Ligase activity, forming carbon-sulfur bonds, and Nitroreductase
CRZ19670.1, CRZ20464.1, CRZ20749.1, yheS, CRZ20751.1, CRZ20752.1, CRZ20753.1, CRZ20755.1, lipB-2, CRZ20757.1, CRZ20758.1, CRZ20759.1, lipA-2 -> Mixed, incl. Protein lipoylation, and CAP domain
CRZ20755.1, lipB-2, CRZ20757.1, CRZ20758.1, CRZ20759.1, lipA-2 -> Mixed, incl. Protein lipoylation, and Cellular response to heat
CRZ19952.1, CRZ19953.1, CRZ19956.1, CRZ19957.1, CRZ19958.1, CRZ19959.1, CRZ19960.1, CRZ19961.1, CRZ19962.1, CRZ19963.1, CRZ19964.1, CRZ19965.1, CRZ19966.1, CRZ19967.1, CRZ19968.1, CRZ19969.1, CRZ19970.1, CRZ19971.1, CRZ19972.1, mltB, CRZ19975.1, CRZ19977.1, traS, CRZ20124.1, KKKWG1_0948, CRZ20128.1, CRZ20129.1, CRZ20130.1, CRZ20131.1, CRZ20132.1, CRZ20133.1, virB11, virB10, virB9, virB8, virB7, virB6, virB5, virB4, virB3, virB2, virB1, CRZ20145.1, CRZ20146.1, CRZ20147.1, CRZ20823.1 -> Mixed, incl. Bacterial secretion system, and TrbC/VIRB2 pilin
CRZ19952.1, CRZ19953.1, CRZ19956.1, CRZ19957.1, CRZ19958.1, CRZ19959.1, CRZ19960.1, CRZ19961.1, CRZ19962.1, CRZ19963.1, CRZ19964.1, CRZ19965.1, CRZ19966.1, CRZ19967.1, CRZ19968.1, CRZ19969.1, CRZ19972.1, traS, CRZ20124.1, KKKWG1_0948, CRZ20128.1, CRZ20129.1, CRZ20130.1, CRZ20131.1, CRZ20132.1, CRZ20133.1, virB11, virB10, virB9, virB8, virB7, virB6, virB5, virB4, virB3, virB2, virB1, CRZ20145.1, CRZ20146.1, CRZ20147.1, CRZ20823.1 -> Mixed, incl. Bacterial secretion system, and DNA conformation change
CRZ19952.1, CRZ19953.1, CRZ19956.1, CRZ19957.1, CRZ19958.1, CRZ19959.1, CRZ19960.1, CRZ19961.1, CRZ19962.1, CRZ19963.1, CRZ19964.1, CRZ19965.1, CRZ19966.1, CRZ19967.1, CRZ19968.1, CRZ19969.1, CRZ19972.1, traS, CRZ20124.1, virB11, virB10, virB9, virB8, virB7, virB6, virB5, virB4, virB3, virB2, virB1, CRZ20145.1, CRZ20146.1, CRZ20147.1, CRZ20823.1 -> Bacterial secretion system, and TrbC/VIRB2 pilin
